NAD Metabolism in Roseivirga echinicomitans KMM 6058
Subsystem of EMBL GEMs Roseivirga echinicomitans KMM 6058, a genome-scale metabolic model of Roseivirga echinicomitans KMM 6058. It holds 6 reactions and 4 genes.
The model file names no subsystems; reactions are grouped by the subsystem or pathway that their identifiers have in BiGG, VMH, KEGG or MetaCyc, so a group may be only a fragment of its pathway.

1. Nicotinate-mononucleotide adenylyltransferase (NADS2), EC 6.3.5.1
   ATP + Deamino-NAD+ + L-Glutamine + H2O → AMP + L-Glutamate + H+ + NAD+ + Diphosphate  (cytosol)
   Genes: WP_068411542.1

2. Nicotinamide ribonucleotide phosphohydrolase (NMNHYD), EC 3.1.3.5
   H2O + NMN → Phosphate + N Ribosylnicotinamide C11H15N2O5  (cytosol)
   Genes: WP_068412615.1 or WP_068413219.1

3. Purine nucleoside phosphorylase (PNP), EC 2.4.2.1
   Phosphate + N Ribosylnicotinamide C11H15N2O5 ⇌ H+ + Nicotinamide + Alpha-D-Ribose 1-phosphate  (cytosol)
   Genes: WP_084362807.1

4. Nucleotide phosphatase (NP1), EC 2.4.2.1
   H+ + Nicotinate + Alpha-D-Ribose 1-phosphate → Phosphate + Nicotinate D-ribonucleoside  (cytosol)
   Genes: WP_084362807.1

5. Nicotinate D-ribonucleotide synthase (ATP) (NICRNS), EC 2.7.1.173
   ATP + Nicotinate D-ribonucleoside → ADP + H+ + Nicotinate D-ribonucleotide  (cytosol)

6. 5'-nucleotidase (NT5C), EC 3.1.3.5
   H2O + Nicotinate D-ribonucleotide → Phosphate + Nicotinate D-ribonucleoside  (cytosol)
   Genes: WP_068412615.1 or WP_068413219.1

Genes: WP_068411542.1, WP_068412615.1, WP_068413219.1, WP_084362807.1